Cationic antimicrobial peptide (CAMP) resistance - Streptococcus acidominimus
KEGG pathway saco01503
Organism: Streptococcus acidominimus (Prokaryotes > Bacteria > Bacilli > Streptococcus)
Projected from a reference pathway through KEGG orthologs, so not all of it need apply to this organism.
Class: Human Diseases > Drug resistance: antimicrobial

Cationic antimicrobial peptides (CAMPs) play an important role in host defense against microbial infection and are key components of the innate immune response. These are found among all classes of life ranging from prokaryotes to humans. In addition to the natural peptides, thousands of synthetic variants have been produced. CAMPs weaken the integrity of the bacterial inner and outer membranes and subsequently kill bacterial cells. On the other hand, bacteria have developed a number of mechanisms against CAMPs. These resistance mechanisms include decreased affinity to CAMPs by substitution of anionic cell surface constituents with cationic molecules; biosynthesis and crosslinking of cell envelope components; external trapping mechanisms that bind or neutralize the CAMPs by direct secretion of proteins, or the release of CAMPs binding molecules from the host cell surface; membrane efflux pumps; and production of peptidases.

## Genes
SAME_01851: peptidyl-prolyl cis-trans isomerase A (cyclophilin A) [K03767; EC 5.2.1.8]
htrA (SAME_02485): serine protease Do [K04771; EC 3.4.21.107]
